DNA replication in Cellulomonas rhizosphaerae

Class: Genetic information processing. Proteins placed by automatic annotation (unreviewed entries).

Member: ribonucleoside-diphosphate reductase (EC 1.17.4.1). Genes: nrdE (D1825_05510, A0A413RNL8), nrdF (D1825_05515, A0A413RNW0)
  a 2'-deoxyribonucleoside 5'-diphosphate + [thioredoxin]-disulfide + H2O = a ribonucleoside 5'-diphosphate + [thioredoxin]-dithiol [RHEA:23252]
